# SLITRK6
Organism: Macaca mulatta

Receptors in cell-cell communication lists:
- PTPRS: listed by ConnectomeDB2025; inferred from the human pair; PMID 29934346